# Cell cycle organisation > organelle division > plastid division > peptidoglycan system > GlcNAc:UDP-N-acetylmuramic acid pentapeptide-PP-undecaprenol formation > enzyme MurG

Organism: Brassica napus
Source: MapMan bin assignment (PLAZA 5.0)

Genes assigned to this bin (2):
- A07p39600
- C06p47890

Identifier: 13.6.1.8.3.2
Parent bin: Cell cycle organisation > organelle division > plastid division > peptidoglycan system > GlcNAc:UDP-N-acetylmuramic acid pentapeptide-PP-undecaprenol formation
